Nitrogen metabolism - Methylocystis echinoides
KEGG pathway meci00910
Organism: Methylocystis echinoides (Prokaryotes > Bacteria > Alphaproteobacteria > Methylocystis)
Derived from the reference map by orthology, which does not show that the pathway is active here.
Only part of this genome's gene assignments is listed here.
Class: Metabolism > Energy metabolism

[Reactions]
Nitrogen => Ammonia. 16 ATP + Nitrogen + 8 Reduced ferredoxin + 8 H+ + 16 H2O <=> 16 Orthophosphate + 16 ADP + 8 Oxidized ferredoxin + 2 Ammonia + Hydrogen (R05185, EC 1.18.6.1). Catalysed by nitrogenase molybdenum-iron protein alpha chain: nifD (RVU70_13320); nitrogenase iron protein NifH: nifH (RVU70_13325).
Ammonia => Hydroxylamine. Ammonia + Oxygen + Ubiquinol <=> Hydroxylamine + H2O + Ubiquinone (R00148, EC 1.14.99.39). Catalysed by methane/ammonia monooxygenase subunit B: amoB (RVU70_10460), amoB (RVU70_16000).
Ammonia => L-Glutamine. ATP + L-Glutamate + Ammonia <=> ADP + Orthophosphate + L-Glutamine (R00253, EC 6.3.1.2). Catalysed by glutamine synthetase: glnA (RVU70_03500).
L-Glutamate <=> Ammonia. L-Glutamate + NADP+ + H2O <=> 2-Oxoglutarate + Ammonia + NADPH + H+ (R00248, EC 1.4.1.13). Catalysed by glutamate synthase (NADPH) large chain: gltB (RVU70_16225).
L-Glutamine => L-Glutamate. 2 L-Glutamate + NADP+ <=> L-Glutamine + 2-Oxoglutarate + NADPH + H+ (R00114, EC 1.4.1.13). Catalysed by glutamate synthase (NADPH) large chain: gltB.
Hydroxylamine => Ammonia. Ammonia + NAD+ + H2O <=> Hydroxylamine + NADH + H+ (R00143, EC 1.7.99.1). Catalysed by hydroxylamine reductase: hcp (RVU70_09865).

[Other genes on the map]
ntrB (RVU70_09415): nitrate/nitrite transport system permease protein [K15577]
